CTP biosynthesis via salvage pathway in Lysinibacillus sphaericus

Class: Pyrimidine metabolism. Proteins placed by automatic annotation (unreviewed entries).

Sub-pathway: CTP from cytidine
Step 1 of 3: uridine/cytidine kinase (EC 2.7.1.48). Genes: udk (FC756_08720, A0A4U2Z8C0)
  uridine + ATP = UMP + ADP + H(+) [RHEA:16825]
  cytidine + ATP = CMP + ADP + H(+) [RHEA:24674]
